A KEGG organism pathway
Organism: Microbacterium wangchenii (Prokaryotes > Bacteria > Actinomycetota > Microbacterium)
Genes are placed on KEGG's reference pathway by orthology. The organism may not use every step.

Reactions:
1-Acyl-sn-glycerol 3-phosphate => Phosphatidate. Phosphatidate + CoA <=> 1-Acyl-sn-glycerol 3-phosphate + Acyl-CoA (R02241, EC 2.3.1.51). Catalysed by 1-acyl-sn-glycerol-3-phosphate acyltransferase: E4K62_05820, E4K62_06945.
1,2-Diacyl-sn-glycerol => Triacylglycerol. Triacylglycerol + CoA <=> 1,2-Diacyl-sn-glycerol + Acyl-CoA (R02251, EC 2.3.1.20). Catalysed by wax synthase / diacylglycerol O-acyltransferase: E4K62_10995.
sn-Glycerol 3-phosphate => Glycerol. sn-Glycerol 3-phosphate + H2O <=> Glycerol + Orthophosphate (R00841, EC 3.1.3.21). Catalysed by glycerol-1-phosphatase: E4K62_06405.
Glycerol => sn-Glycerol 3-phosphate. ATP + Glycerol <=> ADP + sn-Glycerol 3-phosphate (R00847, EC 2.7.1.30). Catalysed by glycerol kinase: glpK (E4K62_05785).
Digalactosyl-diacylglycerol => 1,2-Diacyl-3-beta-D-galactosyl-sn-glycerol. Digalactosyl-diacylglycerol + H2O <=> 1,2-Diacyl-3-beta-D-galactosyl-sn-glycerol + D-Galactose (R04470, EC 3.2.1.22). Catalysed by alpha-galactosidase: E4K62_13030.
1,2-Diacyl-sn-glycerol => 1,2-Diacyl-3-alpha-D-glucosyl-sn-glycerol. UDP-glucose + 1,2-Diacyl-sn-glycerol <=> UDP + 1,2-Diacyl-3-alpha-D-glucosyl-sn-glycerol (R10850, EC 2.4.1.337). Catalysed by 1,2-diacylglycerol 3-alpha-glucosyltransferase: E4K62_17860.
Glycerone => Glycerone phosphate. Phosphoenolpyruvate + Glycerone <=> Pyruvate + Glycerone phosphate (R01012, EC 2.7.1.121). Catalysed by phosphoenolpyruvate---glycerone phosphotransferase subunit DhaK: dhaK (E4K62_05815), dhaK (E4K62_17435); phosphoenolpyruvate---glycerone phosphotransferase subunit DhaL: dhaL (E4K62_05810), dhaL (E4K62_17440); phosphoenolpyruvate---glycerone phosphotransferase subunit DhaM: E4K62_05805.
D-Glyceraldehyde <=> D-Glycerate. D-Glyceraldehyde + NAD+ + H2O <=> D-Glycerate + NADH + H+ (R01752, EC 1.2.1.3). Catalysed by aldehyde dehydrogenase (NAD+): E4K62_18085.
D-Glycerate => 2-Phospho-D-glycerate. D-Glycerate + ATP <=> 2-Phospho-D-glycerate + ADP (R08572, EC 2.7.1.165). Catalysed by glycerate 2-kinase: E4K62_16330.

This pathway is Glycerolipid metabolism - Microbacterium wangchenii.
KEGG pathway mwa00561
Class: Metabolism > Lipid metabolism
